Organism: Kribbella rubisoli. Proteins placed by automatic annotation (unreviewed entries).

Sub-pathway: L-cysteine from L-homocysteine and L-serine
Step 1 of 2: cystathionine beta-synthase (EC 4.2.1.22). Genes: EV645_1162 (A0A4Q7X797)
  L-homocysteine + L-serine = L,L-cystathionine + H2O [RHEA:10112]

Pathway: L-cysteine biosynthesis (amino-acid biosynthesis) in Kribbella rubisoli.
